Organism: Corchorus capsularis
Source: CcapsularisCyc enzyme list, placed on PMN pathways by enzyme name (computationally predicted pathway/genome database)

Steps:
1. S-adenosyl-L-methionine + GTP + a reduced two electron carrier => (8S)-3',8-cyclo-7,8-dihydroguanosine 5'-triphosphate + L-methionine + 5'-deoxyadenosine + an oxidized electron carrier + H+ (EC 4.1.99.22)
   enzyme: GTP 3',8'-cyclase, encoded by CCACVL1_23558, CCACVL1_14961
2. (8S)-3',8-cyclo-7,8-dihydroguanosine 5'-triphosphate => cyclic pyranopterin phosphate + diphosphate (EC 4.6.1.17)
   enzyme: cyclic pyranopterin monophosphate synthase, encoded by CCACVL1_14961
3. cyclic pyranopterin phosphate + 2 thiocarboxylated [small subunit of molybdopterin synthase] + H2O => molybdopterin + 2 small subunit of molybdopterin synthase + 3 H+ (EC 2.8.1.12)
   enzyme: molybdopterin synthase, encoded by CCACVL1_28732, CCACVL1_29721
   follows step 5
4. a small subunit of molybdopterin synthase + ATP + H+ => a carboxy-adenylated [small subunit of molybdopterin synthase] + diphosphate (EC 2.7.7.80)
   enzyme: molybdopterin-synthase adenylyltransferase, encoded by CCACVL1_11350
5. a carboxy-adenylated [small subunit of molybdopterin synthase] + a [molybdopterin synthase sulfurtransferase]-S-sulfanyl-L-cysteine + a reduced two electron carrier => a thiocarboxylated [small subunit of molybdopterin synthase] + a [molybdopterin synthase sulfurtransferase]-L-cysteine + AMP + an oxidized electron carrier + H+ (EC 2.8.1.11)
   enzyme: molybdopterin synthase sulfurtransferase, encoded by CCACVL1_11350
6. H+ + molybdopterin + ATP => adenylyl-molybdopterin + diphosphate (EC 2.7.7.75)
   enzyme: molybdopterin adenylyltransferase, encoded by CCACVL1_18422
   follows step 3
7. adenylyl-molybdopterin + molybdate + H+ => MoO2-molybdopterin cofactor + AMP + H2O (EC 2.10.1.1)
   enzyme: molybdopterin molybdotransferase, encoded by CCACVL1_18422
8. L-cysteine + an [L-cysteine desulfurase]-L-cysteine <=> L-alanine + an [L-cysteine desulfurase]-S-sulfanyl-L-cysteine (EC 2.8.1.7)
   enzyme: L-cysteine:[protein cysteine] sulfurtransferase, encoded by CCACVL1_25956, CCACVL1_12309, CCACVL1_04778, CCACVL1_26584, CCACVL1_29974

Genes (11): CCACVL1_23558, CCACVL1_14961, CCACVL1_28732, CCACVL1_29721, MOCS3, CCACVL1_18422, CCACVL1_25956, CCACVL1_12309, CCACVL1_04778, CCACVL1_26584, CCACVL1_29974

This is the pathway molybdenum cofactor biosynthesis

Identifier: PWY-6823
Pathway class: Molybdenum-Containing Cofactor Biosynthesis
Linked pathways: molybdopterin -> molybdenum cofactor biosynthesis
Evidence in the reference record: experimental

Summary (from the reference record of this pathway):
General Background The transition element molybdenum (Mo) has been long known as an essential micronutrient across the kingdoms of plants, animals, fungi and bacteria. However, molybdate itself is catalytically inactive and, with the exception of bacterial nitrogenase, needs to be activated through complexation by a special cofactor. There are several molybdenum cofactors, including molybdopterin (MPT), guanylyl molybdenum cofactor (MGD), cytidylyl molybdenum cofactor, or others [PMID 1587808]. The chemical nature and biosynthesis of molybdenum cofactors have been investigated in detail in bacteria [PMID 7836363, 8514783, 8514782, 1587808, 14761975] and plants [PMID 16669776, 16784786, 12147719, 16234918, 9421926]. All of the different cofactors are synthesized from molybdopterin (MPT). The variability of the molybdenum cofactors found in bacteria is achieved by the attachment of GMP, AMP, IMP, or CMP to the phosphate group of MPT. The MPT structure is conserved in all organisms and it has been demonstrated that its biosynthesis is preserved in bacteria and plants alike. It is produced from GTP via cyclic pyranopterin monophosphate (precursor Z) in two steps catalyzed by cyclic pyranopterin monophosphate synthase and molybdopterin synthase [PMID 7890743]. The small subunits of MPT synthases from different organisms (such as the bacterial MoaD protein) contain a double glycine motif at the C terminus. The free carboxylate group of the terminal glycine is activated by an accessory protein (MoeB in bacteria, MOCS3 in humans and Cnx5 in plants) to a carboxy-adenylate form, which is then sulfurylated by a sulfurase, resulting in a thiocarboxylate. Each small subunit in the complex donates the sulfur atom of the thiocarboxylate to cyclic pyranopterin monophosphate, resulting in formation of molybdopterin [PMID 11459846]. The insertion of Mo into molybdopterin, forming the biologically active prosthetic group, is catalyzed in eukaryotes by a multifunctional two-domain protein. The protein first activates molybdopterin to adenylyl-molybdopterin [PMID 15504727, 9341109, 11554796, 12590921, 10823911] and then inserts molybdate into the cofactor in a step that involves AMP cleavage [PMID 16636046, 15504727]. In a somewhat analogous manner, in Escherichia coli the MoeA protein mediates ligation of Mo to molybdopterin while the MogA protein enhances this process in an ATP-dependent manner [PMID 17198377]. The insertion of Mo coincides with the release of copper bound to the molybdopterin dithiolate sulfur [PMID 15306815] which seems to play a more stabilizing role of MPT-AMP than being actively involved in Mo insertion [PMID 16636046]. About This Pathway A difference between the prokaryotic and eukaryotic pathways occurs early in the pathway. In the bacterial pathway, the cysteine desulfurase (IscS) transfers a sulfur atom from L-cysteine directly to the small subunit of the MPT synthase, MoaD. In the eukaryotic pathway the sulfur from L-cysteine is first transferred to a cysteine desulfurylase (NFS1) [PMID 18650437], which transfers it to the sulfurylase domain of MOCS3. The latter transfers the sulfur to the small subunit of the molybdopterin synthase. Other differences between the two pathways are at the enzyme level. Some of the eukaryotic enzymes are fusion proteins with two functional domains, each catalyzing a different step in the pathway, while the bacterial proteins are single domain enzymes and catalyze only a single step.
